DDX56: predicted functional interactions
Reactome functional interaction network. Organism: Homo sapiens.

DDX56 has a predicted functional interaction (classifier score) with AATF (0.95), ATG16L1 (0.93), BOP1 (0.92), BRIX1 (0.93), BYSL (0.94), DCAF13 (0.92), DDX10 (0.96), DDX24 (0.92), DDX27 (0.88), DDX31 (0.89), DDX47 (0.90), DDX51 (0.94), DHX15 (0.91), DHX30 (0.90), DHX37 (0.99), DKC1 (0.92), EBNA1BP2 (0.92), EIF4A3 (0.97), EIF6 (0.91), EXOSC1 (0.90), FBL (0.95), FIP1L1 (0.89), FTSJ3 (0.93), GPATCH4 (0.89), GRWD1 (0.94), GTPBP4 (0.91), KRR1 (0.96), MPHOSPH10 (0.88), MRTO4 (0.95), MYBBP1A (0.91), NOC4L (0.90), NOLC1 (0.98), NOP2 (0.98), NOP56 (0.97), NOP58 (0.95), NPM3 (0.93), NSUN5 (0.90), PDCD11 (0.91), PPAN (0.94), RCL1 (0.93), RIOK1 (0.93), RPF1 (0.91), RPF2 (0.97), RPL26 (0.89), RPS19 (0.89), RPS6 (0.89), RRP1 (0.92), RRP1B (0.94), RRS1 (0.91), SNU13 (0.89), SURF6 (0.93), TBL3 (0.95), UTP14A (0.97), WDR36 (0.88), WDR74 (0.90), XPO1 (0.93).